A KEGG organism pathway
Organism: Mycolicibacterium aubagnense (Prokaryotes > Bacteria > Actinomycetota > Mycolicibacterium)
Derived from the reference map by orthology, which does not show that the pathway is active here.
Only part of this genome's gene assignments is listed here.

Reaction sequence 1 (genes listed for only part of it):
(1) D-Glucose 1-phosphate => UDP-glucose. UTP + D-Glucose 1-phosphate <=> Diphosphate + UDP-glucose (R00289, EC 2.7.7.9). Catalysed by UTP--glucose-1-phosphate uridylyltransferase: galU (MAUB_41870).
(2) UDP-glucose => Amylose. UDP-glucose + Amylose <=> UDP + Amylose (R00292, EC 2.4.1.11). Catalysed by glycogen synthase: MAUB_11320.
(3) From the substrate of step 1: D-Glucose 1-phosphate => ADP-glucose. ATP + D-Glucose 1-phosphate <=> Diphosphate + ADP-glucose (R00948, EC 2.7.7.27). Catalysed by glucose-1-phosphate adenylyltransferase: glgC (MAUB_44760).
(4) ADP-glucose => Amylose. Reaction R02421.
(5) Amylose <=> Starch (R02110, EC 2.4.1.18). Catalysed by 1,4-alpha-glucan branching enzyme: glgB (MAUB_46400); 1,4-alpha-glucan branching enzyme: MAUB_11310.

Reaction sequence 2 (genes listed for only part of it):
(1) D-Glucose 1-phosphate => ADP-glucose. Reaction R00948 (glgC), as in step 3 of reaction sequence 1.
(2) ADP-glucose => Amylose. Reaction R02421.
(3) Amylose => Starch. Reaction R02110 (glgB, MAUB_11310), as in step 5 of reaction sequence 1.
(4) Starch => Maltodextrin. Starch + n H2O <=> (n+1) Maltodextrin (R11261, EC 3.2.1.68). Catalysed by isoamylase: glgX_1 (MAUB_10920), glgX_2 (MAUB_19150).
(5) Maltodextrin <=> 1-alpha-D-[(1->4)-alpha-D-Glucosyl](n-1)-alpha-D-glucopyranoside (R01824, EC 5.4.99.15). Catalysed by (1->4)-alpha-D-glucan 1-alpha-D-glucosylmutase: treY (MAUB_10930).
(6) 1-alpha-D-[(1->4)-alpha-D-Glucosyl](n-1)-alpha-D-glucopyranoside => alpha,alpha-Trehalose. 1-alpha-D-[(1->4)-alpha-D-Glucosyl](n-1)-alpha-D-glucopyranoside + H2O <=> alpha,alpha-Trehalose + Maltodextrin (R11256, EC 3.2.1.141). Catalysed by maltooligosyltrehalose trehalohydrolase: treZ (MAUB_10940).

Reaction sequence 3:
(1) Starch => D-Glucose 1-phosphate. Starch + Orthophosphate <=> Amylose + D-Glucose 1-phosphate (R02111, EC 2.4.1.1). Catalysed by glycogen phosphorylase: MAUB_46420; 4-alpha-glucanotransferase: malQ (MAUB_07500).
(2) D-Glucose 1-phosphate <=> D-Glucose 6-phosphate (R08639, EC 5.4.2.2). Catalysed by phosphoglucomutase: pgm (MAUB_14260).

Further reactions:
D-Glucose => D-Glucose 6-phosphate. ATP + D-Glucose <=> ADP + D-Glucose 6-phosphate (R00299, EC 2.7.1.2). Catalysed by glucokinase: MAUB_22530.
alpha,alpha-Trehalose => D-Glucose. alpha,alpha-Trehalose + H2O <=> 2 D-Glucose (R00010, EC 3.2.1.28). Catalysed by alpha,alpha-trehalase: MAUB_05630; alpha,alpha-trehalase: MAUB_49500.
D-Glucose 6-phosphate <=> D-Fructose 6-phosphate (R00771, EC 5.3.1.9). Catalysed by glucose-6-phosphate isomerase: pgi (MAUB_41380).
UDP-glucose + D-Glucose 6-phosphate => alpha,alpha'-Trehalose 6-phosphate. UDP-glucose + alpha-D-Glucose 6-phosphate <=> UDP + alpha,alpha'-Trehalose 6-phosphate (R02737, EC 2.4.1.15). Catalysed by trehalose 6-phosphate synthase: otsA (MAUB_25860).
alpha,alpha'-Trehalose 6-phosphate => alpha,alpha-Trehalose. alpha,alpha'-Trehalose 6-phosphate + H2O <=> alpha,alpha-Trehalose + Orthophosphate (R02778, EC 3.1.3.12). Catalysed by trehalose 6-phosphate phosphatase: otsB (MAUB_27210).
D-Glucose 1-phosphate + ADP-glucose => alpha-Maltose 1-phosphate. ADP-glucose + D-Glucose 1-phosphate <=> ADP + alpha-Maltose 1-phosphate (R11530, EC 2.4.1.342). Catalysed by alpha-maltose-1-phosphate synthase: MAUB_44750.
alpha-Maltose 1-phosphate => Amylose. alpha-Maltose 1-phosphate + Amylose(n) <=> Orthophosphate + Amylose(n+2) (R09994, EC 2.4.99.16). Catalysed by starch synthase (maltosyl-transferring): glgE (MAUB_46410).
Cellobiose => D-Glucose. Cellobiose + H2O <=> 2 D-Glucose (R00306, EC 3.2.1.21). Catalysed by beta-glucosidase: MAUB_34400.
Cellulose => Cellodextrin. Cellulose + H2O <=> Cellulose + Cellodextrin (R11307, EC 3.2.1.4). Catalysed by endoglucanase: celA1 (MAUB_32280).
Cellodextrin => Cellobiose + D-Glucose. Cellodextrin + (n-2) H2O <=> (n-2) D-Glucose + Cellobiose (R02887, EC 3.2.1.21). Catalysed by beta-glucosidase: MAUB_34400.
Cellodextrin <=> Cellobiose (R11308, EC 3.2.1.4). Catalysed by endoglucanase: celA1.
Starch <=> Dextrin + Maltose (R02112, EC 3.2.1.1). Catalysed by maltose alpha-D-glucosyltransferase / alpha-amylase: treS (MAUB_31460).
Maltose => D-Glucose. Maltose + H2O <=> 2 D-Glucose (R00028, EC 3.2.1.20). Catalysed by alpha-glucosidase: MAUB_48690.
Maltose <=> alpha,alpha-Trehalose (R01557, EC 5.4.99.16). Catalysed by maltose alpha-D-glucosyltransferase / alpha-amylase: treS.
Maltose => D-Glucose + Amylose. Amylose + n D-Glucose <=> n Maltose (R05196, EC 2.4.1.25). Catalysed by 4-alpha-glucanotransferase: malQ.
Maltose => alpha-Maltose 1-phosphate. ATP + Maltose <=> ADP + alpha-Maltose 1-phosphate (R09945, EC 2.7.1.175). Catalysed by maltokinase: mak (MAUB_31450).
Maltodextrin => Maltose. Maltodextrin + H2O <=> Maltose (R11262, EC 3.2.1.1). Catalysed by maltose alpha-D-glucosyltransferase / alpha-amylase: treS.
Sucrose => D-Glucose + D-Fructose. Sucrose + H2O <=> D-Fructose + D-Glucose (R00801, EC 3.2.1.20). Catalysed by alpha-glucosidase: MAUB_48690.
D-Fructose => D-Fructose 6-phosphate. ATP + D-Fructose <=> ADP + D-Fructose 6-phosphate (R00760, EC 2.7.1.4). Catalysed by fructokinase: MAUB_31140.
beta-D-Glucoside => D-Glucose. beta-D-Glucoside + H2O <=> D-Glucose + ROH (R03527, EC 3.2.1.21). Catalysed by beta-glucosidase: MAUB_34400.

Name of this pathway: Starch and sucrose metabolism - Mycolicibacterium aubagnense
KEGG pathway maub00500
Class: Metabolism > Carbohydrate metabolism

Modules complete in this genome:
Glycogen biosynthesis, glucose-1P => glycogen/starch (M00854)
